Organism: Trochodendron aralioides
Source: MapMan bin assignment (PLAZA 5.0)

Genes assigned to this bin (3):
- TAR626G1874
- TAR636G1726
- TAR624G0626

MapMan bin: Nucleotide metabolism > pyrimidines > de novo biosynthesis > CTP synthetase
Identifier: 6.2.1.6
Parent bin: Nucleotide metabolism > pyrimidines > de novo biosynthesis
